Organism: Caulobacter mirabilis. Proteins placed by automatic annotation (unreviewed entries).

Sub-pathway: succinyl-CoA from propanoyl-CoA
Step 1 of 3: propionyl-CoA carboxylase (EC 6.4.1.3). Genes: CSW64_09415 (A0A2D2AX72)
  propanoyl-CoA + hydrogencarbonate + ATP = (S)-methylmalonyl-CoA + ADP + phosphate + H(+) [RHEA:23720]

Pathway: propanoyl-CoA degradation (metabolic intermediate metabolism) in Caulobacter mirabilis.
